AMP biosynthesis via de novo pathway in Leptospira fainei serovar Hurstbridge str. BUT 6

Class: Purine metabolism. Proteins placed by automatic annotation (unreviewed entries).

Sub-pathway: AMP from IMP
Step 1 of 2: adenylosuccinate synthase (EC 6.3.4.4). Genes: purA (LEP1GSC058_2619, S3UVS2)
  IMP + L-aspartate + GTP = N(6)-(1,2-dicarboxyethyl)-AMP + GDP + phosphate + 2 H(+) [RHEA:15753]
Step 2 of 2: adenylosuccinate lyase (EC 4.3.2.2). Genes: purB (LEP1GSC058_1235, S3VIY9)
  N(6)-(1,2-dicarboxyethyl)-AMP = fumarate + AMP [RHEA:16853]
  (2S)-2-[5-amino-1-(5-phospho-beta-D-ribosyl)imidazole-4-carboxamido]succinate = 5-amino-1-(5-phospho-beta-D-ribosyl)imidazole-4-carboxamide + fumarate [RHEA:23920]
